EMBL GEMs Lactobacillus satsumensis DSM 16230 JCM 12392: Galactose metabolism
Organism: Lactobacillus satsumensis DSM 16230 JCM 12392
4 reactions and 2 genes.
The model file names no subsystems; reactions are grouped by the subsystem or pathway that their identifiers have in BiGG, VMH, KEGG or MetaCyc, so a group may be only a fragment of its pathway.

reaction | equation | compartment | EC | gene rule | PMID
6PGALSZ: 6-phospho-beta-galactosidase | H2O + Lactose-6-phosphate → D-Glucose + D-Galactose 6-phosphate | cytosol | - | - | -
GAL6PI: Galactose-6-phosphate isomerase | D-Galactose 6-phosphate ⇌ D-Tagatose 6-phosphate | cytosol | - | WP_054757184.1 and WP_056960465.1 | -
GLCAASE3: Beta-glucuronidase (tryptophanyl) | H2O + Tryptophanyl-beta-D-glucuronide → D-Glucuronate + H+ + L-Tryptophan | cytosol | - | - | -
GLCURT: Glucuronosyltransferase (tryptophanyl) | L-Tryptophan + UDP-D-glucuronate ⇌ UDP + Tryptophanyl-beta-D-glucuronide | cytosol | - | - | -

Genes: WP_054757184.1, WP_056960465.1